A KEGG organism pathway
Organism: Delphinapterus leucas (beluga whale) (Eukaryotes > Animals > Mammals > Artiodactyla)
Projected from a reference pathway through KEGG orthologs, so not all of it need apply to this organism.

[Reaction sequence 1]
Step 1: sn-Glycerol 3-phosphate => 1-Acyl-sn-glycerol 3-phosphate. sn-Glycerol 3-phosphate + Acyl-CoA <=> 1-Acyl-sn-glycerol 3-phosphate + CoA (R00851, EC 2.3.1.15). Catalysed by glycerol-3-phosphate O-acyltransferase 1/2: GPAT2 (111187451), GPAM (111172307); glycerol-3-phosphate O-acyltransferase 3/4: GPAT3 (111187632), GPAT4 (111173545).
Step 2: 1-Acyl-sn-glycerol 3-phosphate => Phosphatidate. Phosphatidate + CoA <=> 1-Acyl-sn-glycerol 3-phosphate + Acyl-CoA (R02241, EC 2.3.1.51). Catalysed by lysophosphatidate acyltransferase: AGPAT1 (111170954), AGPAT2 (111177021); lysocardiolipin and lysophospholipid acyltransferase: LCLAT1 (111174914); lysophospholipid acyltransferase 1/2: MBOAT1 (111181406), MBOAT2 (111164509); lysophosphatidic acid acyltransferase / lysophosphatidylinositol acyltransferase: AGPAT3 (111186467); lysophosphatidiate acyltransferase: AGPAT5 (111173357).
Step 3: Phosphatidate => 1,2-Diacyl-sn-glycerol. Phosphatidate + H2O <=> 1,2-Diacyl-sn-glycerol + Orthophosphate (R02239, EC 3.1.3.4). Catalysed by phospholipid phosphatase: PLPP3 (111175860), 111166071, PLPP2 (111170478), PLPP1 (111186684); phosphatidate phosphatase LPIN: LPIN3 (111184168), LPIN1 (111164507), LPIN2 (111162943); diacylglycerol diphosphate phosphatase / phosphatidate phosphatase: PLPP5 (111173517), PLPP5 (111173521), PLPP4 (111172244).
Step 4: 1,2-Diacyl-sn-glycerol => Triacylglycerol. Triacylglycerol + CoA <=> 1,2-Diacyl-sn-glycerol + Acyl-CoA (R02251, EC 2.3.1.20). Catalysed by diacylglycerol O-acyltransferase 1: DGAT1 (111165111); diacylglycerol O-acyltransferase 2: DGAT2 (111184877); 2-acylglycerol O-acyltransferase 3: MOGAT3 (111182288).

[Reaction sequence 2]
Step 1: Triacylglycerol => 1,2-Diacyl-sn-glycerol. Triacylglycerol + H2O <=> 1,2-Diacyl-sn-glycerol + Fatty acid (R02250, EC 3.1.1.3). Catalysed by bile salt-stimulated lipase: CEL (111177087); patatin-like phospholipase domain-containing protein 3: PNPLA3 (111186449); pancreatic triacylglycerol lipase: PNLIP (111172609); pancreatic lipase-related protein 1: PNLIPRP1 (111172608); pancreatic lipase-related protein 2: 111172607; pancreatic lipase-related protein 3: PNLIPRP3 (111172647); gastric triacylglycerol lipase: 111172637; patatin-like phospholipase domain-containing protein 2: PNPLA2 (111170300); hepatic triacylglycerol lipase: LIPC (111177662); endothelial lipase: LIPG (111180266).
Step 2: 1,2-Diacyl-sn-glycerol => 1-Acylglycerol. 1,2-Diacyl-sn-glycerol + H2O <=> 1-Acylglycerol + Fatty acid (R02687, EC 3.1.1.3). Catalysed by bile salt-stimulated lipase: CEL; patatin-like phospholipase domain-containing protein 3: PNPLA3; pancreatic triacylglycerol lipase: PNLIP; pancreatic lipase-related protein 1: PNLIPRP1; pancreatic lipase-related protein 2: 111172607; pancreatic lipase-related protein 3: PNLIPRP3; gastric triacylglycerol lipase: 111172637; patatin-like phospholipase domain-containing protein 2: PNPLA2; hepatic triacylglycerol lipase: LIPC; endothelial lipase: LIPG.
Step 3: 1-Acylglycerol => Glycerol. 1-Acylglycerol + H2O <=> Glycerol + Fatty acid (R01351, EC 3.1.1.23). Catalysed by acylglycerol lipase: MGLL (111168833); abhydrolase domain-containing protein 16A: ABHD16A (111170696).

[Further reactions]
  Glycerol => sn-Glycerol 3-phosphate. ATP + Glycerol <=> ADP + sn-Glycerol 3-phosphate (R00847, EC 2.7.1.30). Catalysed by glycerol kinase: GK2 (111187625), GK (111168398), 111172100.
  1-Acylglycerol => 1-Acyl-sn-glycerol 3-phosphate. ATP + 1-Acylglycerol <=> ADP + 1-Acyl-sn-glycerol 3-phosphate (R02757, EC 2.7.1.94). Catalysed by acylglycerol kinase: AGK (111177595).
  1-Acylglycerol => 1,2-Diacyl-sn-glycerol. Acyl-CoA + 1-Acylglycerol <=> CoA + 1,2-Diacyl-sn-glycerol (R03755, EC 2.3.1.22). Catalysed by 2-acylglycerol O-acyltransferase 3: MOGAT3; 2-acylglycerol O-acyltransferase 2: MOGAT2 (111184878); 2-acylglycerol O-acyltransferase 1: MOGAT1 (111172101).
  1,2-Diacyl-sn-glycerol => Phosphatidate. ATP + 1,2-Diacyl-sn-glycerol <=> ADP + Phosphatidate (R02240, EC 2.7.1.107). Catalysed by diacylglycerol kinase (ATP): DGKH (111175359), DGKG (111172936), DGKB (111181685), DGKA (111173895), DGKI (111177973), DGKZ (111183982), DGKD (111171952), DGKQ (111164893), DGKE (111163652).
  Digalactosyl-diacylglycerol => 1,2-Diacyl-3-beta-D-galactosyl-sn-glycerol. Digalactosyl-diacylglycerol + H2O <=> 1,2-Diacyl-3-beta-D-galactosyl-sn-glycerol + D-Galactose (R04470, EC 3.2.1.22). Catalysed by alpha-galactosidase: GLA (111178231).
  Triacylglycerol => Fatty acid + 1,2-Diacyl-sn-glycerol. Glycerol + Fatty acid <=> Triacylglycerol (R01350, EC 3.1.1.34). Catalysed by lipoprotein lipase: LPL (111169014).
  1-Acylglycerol => 1,2-Diacyl-sn-glycerol. 2,3-Dehydroacyl-CoA + 1-Acylglycerol <=> CoA + 1,2-Diacyl-sn-glycerol (R03756, EC 2.3.1.22). Catalysed by 2-acylglycerol O-acyltransferase 3: MOGAT3; 2-acylglycerol O-acyltransferase 2: MOGAT2; 2-acylglycerol O-acyltransferase 1: MOGAT1.
  Glycerone => Glycerone phosphate. ATP + Glycerone <=> ADP + Glycerone phosphate (R01011, EC 2.7.1.29). Catalysed by triose/dihydroxyacetone kinase / FAD-AMP lyase (cyclizing): TKFC (111183894).
  Glycerol <=> D-Glyceraldehyde. Glycerol + NAD+ <=> D-Glyceraldehyde + NADH + H+ (R01036, EC 1.1.1.21). Catalysed by aldehyde reductase: AKR1B1 (111178199).
  D-Glyceraldehyde <=> D-Glycerate. D-Glyceraldehyde + NAD+ + H2O <=> D-Glycerate + NADH + H+ (R01752, EC 1.2.1.3). Catalysed by aldehyde dehydrogenase (NAD+): ALDH3A2 (111167692), ALDH1B1 (111188073), 111162642, ALDH2 (111162752); aldehyde dehydrogenase family 9 member A1: ALDH9A1 (111169235); aldehyde dehydrogenase family 7 member A1: ALDH7A1 (111182376).
  D-Glycerate => 2-Phospho-D-glycerate. D-Glycerate + ATP <=> 2-Phospho-D-glycerate + ADP (R08572, EC 2.7.1.165). Catalysed by glycerate 2-kinase: GLYCTK (111174314).
  Glycerol <=> D-Glyceraldehyde. Glycerol + NADP+ <=> D-Glyceraldehyde + NADPH + H+ (R01041, EC 1.1.1.2, 1.1.1.21). Catalysed by alcohol dehydrogenase (NADP+): AKR1A1 (111175752); aldehyde reductase: AKR1B1.

[Compounds on the reference map, across all species]
UDP-glucose; Acyl-CoA; sn-Glycerol 3-phosphate; D-Glucose 1-phosphate; Glycerone phosphate; Glycerol; Fatty acid; Acyl-[acyl-carrier protein]; Glycerone; 3-Phospho-D-glycerate; D-Glycerate; Phosphatidate; Triacylglycerol; D-Glyceraldehyde; 2-Phospho-D-glycerate; 1,2-Diacyl-sn-glycerol; 1-Acyl-sn-glycerol 3-phosphate; 3-Hydroxypropanal; 1-Acylglycerol; Acyl phosphate; Propane-1,3-diol; 1,2-Diacyl-3-beta-D-galactosyl-sn-glycerol; 3-D-Glucosyl-1,2-diacylglycerol; 2-Acyl-3-O-(beta-D-galactosyl)-sn-glycerol; 1,2-Diacyl-3-[3-(alpha-D-N-acetylneuraminyl)-beta-D-galactosyl]-sn-glycerol; 3-beta-D-Galactosyl-sn-glycerol; Digalactosyl-diacylglycerol; Acyl1-monogalactosyl-diacylglycerol; Diglucosyldiacylglycerol; Glycerophosphoglycoglycerolipid; Lipoteichoic acid; 1,2-Diacyl-3-alpha-D-glucosyl-sn-glycerol; alpha-Kojibiosyldiacylglycerol; UDP-6-sulfoquinovose; Sulfoquinovosyldiacylglycerol; Glycerophosphoglycoglycerolipid; Lipoteichoic acid; 1,2-Diacyl-3-O-[beta-D-galactosyl-(1->6)-beta-D-galactosyl]-sn-glycerol

Name of this pathway: Glycerolipid metabolism - Delphinapterus leucas (beluga whale)
KEGG pathway dle00561
Class: Metabolism > Lipid metabolism

[Modules complete in this genome]
  Acylglycerol degradation (M00098)
  Triacylglycerol biosynthesis (M00089)

[Related pathways]
  Glycolysis / Gluconeogenesis; Fatty acid degradation; Glycerophospholipid metabolism
